Photosynthesis > photophosphorylation > cytochrome b6/f complex > assembly > CCS cytochrome f/c6 maturation system (system II)
Capsicum annuum, MapMan bin assignment (PLAZA 5.0)

Identifier: 1.1.2.9.2
Parent bin: Photosynthesis > photophosphorylation > cytochrome b6/f complex > assembly
Child terms with annotated genes: Photosynthesis > photophosphorylation > cytochrome b6/f complex > assembly > CCS cytochrome f/c6 maturation system (system II) > assembly factor (CcsA) (10); Photosynthesis > photophosphorylation > cytochrome b6/f complex > assembly > CCS cytochrome f/c6 maturation system (system II) > assembly factor (Ccs1/CcsB) (2); Photosynthesis > photophosphorylation > cytochrome b6/f complex > assembly > CCS cytochrome f/c6 maturation system (system II) > assembly factor (Ccs5/CcdA) (1)

Photosynthesis > photophosphorylation > cytochrome b6/f complex > assembly > CCS cytochrome f/c6 maturation system (system II) > assembly factor (CcsA) (10):
CAN.G1045.13, CAN.G1045.14, CAN.G134.8, CAN.G1431.1, CAN.G1526.4, CAN.G278.5, CAN.G413.9, CAN.G424.20, CAN.G8.23, CAN.G939.6

Photosynthesis > photophosphorylation > cytochrome b6/f complex > assembly > CCS cytochrome f/c6 maturation system (system II) > assembly factor (Ccs1/CcsB) (2):
- CAN.G1.51
- CAN.G322.106

Photosynthesis > photophosphorylation > cytochrome b6/f complex > assembly > CCS cytochrome f/c6 maturation system (system II) > assembly factor (Ccs5/CcdA) (1):
CAN.G162.104
